Archaeosine-tRNA biosynthesis in Ferroglobus placidus DSM 10642

Class: tRNA modification. Proteins placed by automatic annotation (unreviewed entries).

Member: tRNA-guanine(15) transglycosylase (EC 2.4.2.48). Genes: tgtA (Ferp_1811, D3RZP1)
  guanosine(15) in tRNA + 7-cyano-7-carbaguanine = 7-cyano-7-carbaguanosine(15) in tRNA + guanine [RHEA:43164]
Other members. Genes: Ferp_1812 (D3RZP2)
